Glycerophospholipid metabolism in Halopseudomonas pachastrellae

Class: Membrane lipid metabolism. Proteins placed by automatic annotation (unreviewed entries).

Member: glycerol-3-phosphate dehydrogenase [NAD(P)(+)] (EC 1.1.1.94); glycerol-3-phosphate dehydrogenase (NAD(+)) (EC 1.1.1.8). Genes: gpsA (BXT89_10435, A0A1S8DGE4)
  sn-glycerol 3-phosphate + NAD(+) = dihydroxyacetone phosphate + NADH + H(+) [RHEA:11092]
  sn-glycerol 3-phosphate + NADP(+) = dihydroxyacetone phosphate + NADPH + H(+) [RHEA:11096]
